Triacylglycerol biosynthesis in Nonomuraea endophytica

Class: Glycerolipid metabolism. Proteins placed by automatic annotation (unreviewed entries).

Member: diacylglycerol O-acyltransferase (EC 2.3.1.20). Genes: HNR40_003526 (A0A7W8A3H2), HNR40_009196 (A0A7W8AEP5)
  an acyl-CoA + a 1,2-diacyl-sn-glycerol = a triacyl-sn-glycerol + CoA [RHEA:10868]
